Path2Models BMID000000140345: alpha-Linolenic acid metabolism
Organism: Meleagris gallopavo
9 reactions and 13 genes.
The model assigns no subsystems; reactions are grouped by the KEGG pathway of their KEGG reaction, so a group may be only a fragment of its pathway. Arrows are two-way because the pipeline did not curate directions.

1. R07896 (MNXR60557_i), EC 1.3.3.6
   FADH2 + OPC4-trans-2-enoyl-CoA <-> OPC4-CoA + FAD  (intracellular)
   Genes: ACOX3 or ACOX1
   KEGG R07896

2. R07895 (MNXR17654_i), EC 2.3.1.16
   CoA + OPC6-3-ketoacyl-CoA <-> acetyl-CoA(4-) + OPC4-CoA  (intracellular)
   Genes: ACAA1
   KEGG R07895

3. R07899 (MNXR17658_i), EC 2.3.1.16
   CoA + OPC4-3-ketoacyl-CoA <-> acetyl-CoA(4-) + jasmonoyl-CoA  (intracellular)
   Genes: ACAA1
   KEGG R07899

4. R07891 (MNXR17650_i), EC 2.3.1.16
   CoA + OPC8-3-ketoacyl-CoA <-> acetyl-CoA(4-) + OPC6-CoA  (intracellular)
   Genes: ACAA1
   KEGG R07891

5. R07892 (MNXR60556_i), EC 1.3.3.6
   FADH2 + OPC6-trans-2-enoyl-CoA <-> OPC6-CoA + FAD  (intracellular)
   Genes: ACOX3 or ACOX1
   KEGG R07892

6. R07888 (MNXR60555_i), EC 1.3.3.6
   FADH2 + OPC8-trans-2-enoyl-CoA <-> OPC8-CoA + FAD  (intracellular)
   Genes: ACOX3 or ACOX1
   KEGG R07888

7. R07861 (MNXR60537_i), EC 1.14.19.-
   2 H2O + stearidonate + an oxidized electron acceptor <-> AH2 + dioxygen + alpha-linolenate  (intracellular)
   Genes: LOC100549977
   KEGG R07861

8. R07859 (MNXR48832_i), EC 3.1.1.4
   alpha-linolenate + 1-acylglycerophosphocholine <-> a 1,2-diacyl-sn-glycero-3-phosphocholine + H2O  (intracellular)
   Genes: PLA2G10 or PLA2G4F or PLA2G4F or PLA2G4F or LOC100543329 or PLA2G4F or PLA2G12A or PLA2G12B or LOC100542789 or PLA2G4A or PLA2G6 or LOC100551192
   KEGG R07859

9. R07860 (MNXR60536_i), EC 3.1.1.32
   2-acylglycerophosphocholine + alpha-linolenate <-> a 1,2-diacyl-sn-glycero-3-phosphocholine + H2O  (intracellular)
   Genes: PLA2G10 or PLA2G4F or PLA2G4F or PLA2G4F or LOC100543329 or PLA2G4F or PLA2G12A or PLA2G12B or LOC100542789 or PLA2G4A or PLA2G6 or LOC100551192
   KEGG R07860

Genes: ACOX3, ACOX1, ACAA1, PLA2G10, PLA2G4F, LOC100543329, PLA2G12A, PLA2G12B, LOC100542789, PLA2G4A, PLA2G6, LOC100551192, LOC100549977